Lipid IV(A) biosynthesis in Heyndrickxia camelliae

Class: Glycolipid biosynthesis. Proteins placed by automatic annotation (unreviewed entries).

Sub-pathway: lipid IV(A) from (3R)-3-hydroxytetradecanoyl-[acyl-carrier-protein] and UDP-N-acetyl-alpha-D-glucosamine
Step 2 of 6: UDP-3-O-acyl-N-acetylglucosamine deacetylase (EC 3.5.1.108). Genes: CWO92_13045 (A0A2N3LJ26)
  a UDP-3-O-[(3R)-3-hydroxyacyl]-N-acetyl-alpha-D-glucosamine + H2O = a UDP-3-O-[(3R)-3-hydroxyacyl]-alpha-D-glucosamine + acetate [RHEA:67816]
